Homologous recombination - Saimiri boliviensis boliviensis (Bolivian squirrel monkey)
KEGG pathway sbq03440
Organism: Saimiri boliviensis boliviensis (Bolivian squirrel monkey) (Eukaryotes > Animals > Mammals > Primates)
The steps and any description are KEGG's general ones. This genome's genes are matched to them by orthology.
Class: Genetic Information Processing > Replication and repair

Interactions and regulation (reference wiring, genes placed by orthology):
ATM phosphorylates BRCA1.
BRCA1 binds BRIP1, BARD1, RBBP8/101040940 [RBBP8], PALB2 and FAM175A.
BRCA1 is linked to 101048321 [BRCA2] and SHFM1 (relation type not given).
RBBP8/101040940 [RBBP8] binds MRE11A.
BRIP1 binds TOPBP1.
101048321 [BRCA2] binds SHFM1.
PALB2 binds 101048321 [BRCA2].
RAD50 binds MRE11A and RBBP8/101040940 [RBBP8].
RAD50 is linked to NBN (relation type not given).
BABAM1 binds BRE, BRCC3/101051789 [BRCC3] and FAM175A.
BABAM1 is linked to UIMC1 (relation type not given).
SYCP3 inhibits 101048321 [BRCA2].

Genes:
101038286: polyribonucleotide nucleotidyltransferase [K00962; EC 2.7.7.8]
CDK1 (101035782): cyclin-dependent kinase 1 isoform X1 [K02087; EC 2.7.11.22, 2.7.11.23]
CDK2 (101053477): cyclin-dependent kinase 2 [K02206; EC 2.7.11.22]
MCM5 (101039074): DNA replication licensing factor MCM5 [K02209; EC 5.6.2.3]
MCM7 (101030338): DNA replication licensing factor MCM7 isoform X1 [K02210; EC 5.6.2.3]
MCM4 (101030175): DNA replication licensing factor MCM4 [K02212; EC 5.6.2.3]
CHEK1 (101044792): serine/threonine-protein kinase Chk1 [K02216; EC 2.7.11.1]
POLD1 (101046071): DNA polymerase delta subunit 1 [K02327; EC 2.7.7.7]
POLD2 (101054073): DNA polymerase delta subunit 2 [K02328]
MCM2 (101047672): DNA replication licensing factor MCM2 [K02540; EC 5.6.2.3]
MCM3 (101035737): DNA replication licensing factor MCM3 isoform X1 [K02541; EC 5.6.2.3]
MCM6 (101033108): DNA replication licensing factor MCM6 [K02542; EC 5.6.2.3]
RAD1 (101047557): cell cycle checkpoint protein [K02830; EC 3.1.11.2]
SSBP1 (101028392): single-strand DNA-binding protein [K03111]
TOP3B (101042876): DNA topoisomerase III [K03165; EC 5.6.2.1]
101043545: DNA topoisomerase III [K03165; EC 5.6.2.1]
TOP3A (101045883): DNA topoisomerase III [K03165; EC 5.6.2.1]
POLD3 (101043275): DNA polymerase delta subunit 3 isoform X1 [K03504]
POLD4 (101035019): DNA polymerase delta subunit 4 [K03505]
TP53 (101043647): cellular tumor antigen p53 [K04451]
RAD51 (101033301): DNA repair protein RAD51 homolog 1 [K04482]
ATM (101040534): serine-protein kinase ATM [K04728; EC 2.7.11.1]
ATR (101043200): serine/threonine-protein kinase ATR [K06640; EC 2.7.11.1]
CHEK2 (101051768): serine/threonine-protein kinase Chk2 [K06641; EC 2.7.11.1]
RAD17 (101052646): cell cycle checkpoint protein [K06662]
RPA1 (101044392): replication protein A 70 kDa DNA-binding subunit [K07466]
MLH1 (101028074): DNA mismatch repair protein Mlh1 isoform X1 [K08734]
MSH6 (101039649): DNA mismatch repair protein Msh6 [K08737]
101048321: breast cancer type 2 susceptibility protein-like [K08775]
MUS81 (101042525): crossover junction endonuclease MUS81 [K08991; EC 3.1.22.-]
SLX4 (101049590): structure-specific endonuclease subunit SLX4 (BTB/POZ domain-containing protein 12) [K10484]
101050219: ubiquitin-conjugating enzyme E2 N [K10580; EC 2.3.2.23]
HERC2 (101029445): E3 ubiquitin-protein ligase HERC2 [K10595; EC 2.3.2.26]
BRCA1 (101046814): breast cancer type 1 susceptibility protein [K10605; EC 2.3.2.27]
RAD18 (101050326): E3 ubiquitin-protein ligase RAD18 [K10627; EC 2.3.2.27]
RNF8 (101047316): E3 ubiquitin-protein ligase RNF8 [K10667; EC 2.3.2.27]
BARD1 (101047338): BRCA1-associated RING domain protein 1 isoform X1 [K10683]
TOPBP1 (101029008): topoisomerase (DNA) II binding protein 1 [K10728]
RECQL4 (101039134): ATP-dependent DNA helicase Q4 [K10730; EC 5.6.2.4]
RPA2 (101043754): replication factor A2 [K10739]
104652022: replication factor A2 [K10739]
RPA3 (101031198): replication factor A3 [K10740]
RPA4 (101046695): replication factor A4 [K10741]
DNA2 (101045477): DNA replication ATP-dependent helicase/nuclease Dna2 [K10742; EC 5.6.2.3, 3.1.-.-]
EXO1 (101047393): exonuclease 1 [K10746; EC 3.1.-.-]
LIG1 (101039983): DNA ligase 1 [K10747; EC 6.5.1.1, 6.5.1.6, 6.5.1.7]
MRE11A (101038729): double-strand break repair protein MRE11 [K10865]
RAD50 (101039094): DNA repair protein RAD50 [K10866; EC 3.6.-.-]
NBN (101031216): nibrin [K10867]
RAD51B (101037986): RAD51-like protein 1 [K10869]
101043286: RAD51-like protein 1 [K10869]
RAD51C (101043960): RAD51-like protein 2 [K10870]
RAD51D (101034126): RAD51-like protein 3 [K10871]
RAD52 (101036758): DNA repair and recombination protein RAD52 [K10873]
RAD54L (101047617): DNA repair and recombination protein RAD54 and RAD54-like protein [K10875; EC 5.6.2.-]
RAD54B (101038497): DNA repair and recombination protein RAD54B [K10877; EC 5.6.2.-]
XRCC2 (101044523): DNA-repair protein XRCC2 [K10879]
XRCC3 (101038674): DNA-repair protein XRCC3 [K10880]
SHFM1 (101052283): 26S proteasome complex subunit DSS1 isoform X2 [K10881]
FANCM (101028397): fanconi anemia group M protein [K10896]
PALB2 (101035585): partner and localizer of BRCA2 [K10897]
WRN (101048471): werner syndrome ATP-dependent helicase [K10900; EC 5.6.2.4]
BLM (101049108): bloom syndrome protein [K10901; EC 5.6.2.4]
RECQL5 (101034120): ATP-dependent DNA helicase Q5 [K10902; EC 5.6.2.4]
HUS1 (101029901): HUS1 checkpoint protein [K10903]
ATRIP (101041206): ATR interacting protein [K10905]
RMI1 (101052314): RecQ-mediated genome instability protein 1 [K10990]
RAD9A (101034078): cell cycle checkpoint control protein RAD9A [K10994; EC 3.1.11.2]
RTEL1 (101052372): regulator of telomere elongation helicase 1 [K11136; EC 5.6.2.3]
101027550: histone H2A type 1-H [K11251]
101027857: histone H2A type 1 [K11251]
101030413: histone H2A type 1-A [K11251]
101035221: histone H2A-Bbd type 2/3-like [K11251]
101036985: histone H2A type 3 [K11251]
101037059: uncharacterized protein LOC101037059 [K11251]
101039214: histone H2A-Bbd type 2/3-like [K11251]
101039271: histone H2A type 1 [K11251]
101040049: histone H2A.J [K11251]
101044182: core histone macro-H2A.2 [K11251]
101048953: histone H2A type 1 [K11251]
101049544: histone H2AX [K11251]
101050098: histone H2A type 1-C [K11251]
101050376: core histone macro-H2A.1 isoform X1 [K11251]
101052214: histone H2A type 2-A-like [K11251]
101052234: histone H2A type 1 [K11251]
101052551: histone H2A type 2-B [K11251]
101052866: histone H2A type 2-C [K11251]
101053861: histone H2A.V [K11251]
104649848: histone H2A type 1-D [K11251]
104650223: histone H2A-Bbd type 2/3 [K11251]
104650372: histone H2A type 1-like [K11251]
104650373: histone H2A type 1-H-like [K11251]
PDS5B (101029699): sister chromatid cohesion protein PDS5 homolog B [K11267]
PDS5A (101032704): sister chromatid cohesion protein PDS5 homolog A [K11267]
101027652: histone H1.1 [K11275]
101030091: histone H1x [K11275]
101038955: histone H1.5 [K11275]
101047354: histone H1.3 [K11275]
101049769: histone H1.4 [K11275]
101050644: histone H1t [K11275]
101051918: histone H1.2 [K11275]
101053124: histone H1.0 [K11275]
101051789: lys-63-specific deubiquitinase BRCC36 [K11864; EC 3.4.19.-]
BRCC3 (101053947): lys-63-specific deubiquitinase BRCC36 [K11864; EC 3.4.19.-]
BRE (101050623): BRCA1-A complex subunit BRE isoform X2 [K12173]
SLX1A (101041008): structure-specific endonuclease subunit SLX1 [K15078; EC 3.6.1.-]
101045585: structure-specific endonuclease subunit SLX1 [K15078; EC 3.6.1.-]
PIF1 (101051678): ATP-dependent DNA helicase PIF1 [K15255; EC 5.6.2.3]
GEN1 (101052697): holliday junction resolvase GEN1/YEN1 [K15338; EC 3.1.-.-]
BRIP1 (101037588): fanconi anemia group J protein [K15362; EC 5.6.2.3]
RMI2 (101037477): RecQ-mediated genome instability protein 2 [K15365]
PIAS4 (101035001): E3 SUMO-protein ligase PIAS4 isoform X1 [K16065; EC 2.3.2.27]
SYCP3 (101034424): synaptonemal complex protein 3 isoform X2 [K19528]
101040940: DNA endonuclease RBBP8 [K20773; EC 3.1.-.-]
RBBP8 (101044035): DNA endonuclease RBBP8 [K20773; EC 3.1.-.-]
FAM175A (101044896): BRCA1-A complex subunit Abraxas [K20774]
UIMC1 (101028745): BRCA1-A complex subunit RAP80 [K20775]
BABAM1 (101030287): BRISC and BRCA1-A complex member 1 [K20776]
RNF168 (101037472): E3 ubiquitin-protein ligase RNF168 [K20779; EC 2.3.2.31]
101028522: mediator of DNA damage checkpoint protein 1 [K20780]
MDC1 (101042678): mediator of DNA damage checkpoint protein 1 [K20780]
TP53BP1 (101054387): tumor suppressor p53-binding protein 1 isoform X2 [K20915]
NSMCE2 (101053759): E3 SUMO-protein ligase NSE2 [K22756; EC 2.3.2.-]
FIGNL1 (101041866): fidgetin-like protein 1 [K22766; EC 5.6.2.-]
SMC5 (101041888): structural maintenance of chromosomes protein 5 [K22803]
SMC6 (101052382): structural maintenance of chromosomes protein 6 [K22804]
SPIDR (101030495): DNA repair-scaffolding protein [K22806]
NSMCE1 (101044398): non-structural maintenance of chromosomes element 1 [K22817; EC 2.3.2.27]
NDNL2 (101046278): non-structural maintenance of chromosomes element 3 [K22823]
NSMCE4A (101031013): non-structural maintenance of chromosomes element 4 [K22825]
104652879: non-structural maintenance of chromosomes element 4 [K22825]
ZSWIM7 (101040787): zinc finger SWIM domain-containing protein 7 [K25770]
